Lipoprotein biosynthesis (signal peptide cleavage) in Microvirgula aerodenitrificans

Class: Protein modification. Proteins placed by automatic annotation (unreviewed entries).

Other members. Genes: lspA (DAI18_09945, A0A2S0PAL5)
